L-phenylalanine degradation in Paenibacillus lycopersici

Class: Amino-acid degradation. Proteins placed by automatic annotation (unreviewed entries).

Other members. Genes: fahA (GXP70_13715, A0A6C0G8B1)
